Cytoskeleton organisation > microtubular network > microtubule dynamics > microtubule (MT) plus-end-tracking > MT plus-end-tracking protein (SPR1)
Physcomitrium patens, MapMan bin assignment (MapMan store resource 542)

Identifier: 20.1.5.1.3
Parent bin: Cytoskeleton organisation > microtubular network > microtubule dynamics > microtubule (MT) plus-end-tracking

Genes assigned to this bin (8):
- pp3c15_1640v3.1
- pp3c18_18290v3.1
- pp3c18_18370v3.1
- pp3c19_22130v3.1
- pp3c19_4053v3.1
- pp3c19_4100v3.1
- pp3c19_4103v3.1
- pp3c22_7610v3.1
